Organism: Saccharomyces pastorianus. Proteins placed by automatic annotation (unreviewed entries).

Sub-pathway: glycerone phosphate from glycerol (oxidative route)
Step 2 of 2: glycerone kinase (EC 2.7.1.29); triokinase (EC 2.7.1.28). Genes: DAK1_1 (GRS66_003827, A0A6C1DXT0), DAK2 (GRS66_006965, A0A6C1E582), DAK1_2 (GRS66_009740, A0A6C1EE41)
  dihydroxyacetone + ATP = dihydroxyacetone phosphate + ADP + H(+) [RHEA:15773]
  D-glyceraldehyde + ATP = D-glyceraldehyde 3-phosphate + ADP + H(+) [RHEA:13941]

Pathway: glycerol fermentation (polyol metabolism) in Saccharomyces pastorianus.
